EMBL GEMs Helicobacter muridarum ST1: Oxidative Phosphorylation
Organism: Helicobacter muridarum ST1
6 reactions and 3 genes.
The model file names no subsystems; reactions are grouped by the subsystem or pathway that their identifiers have in BiGG, VMH, KEGG or MetaCyc, so a group may be only a fragment of its pathway.

reaction | equation | compartment | EC | gene rule | PMID
L_LACD2: L-Lactate dehydrogenase (ubiquinone) | L-Lactate + Ubiquinone-8 => Pyruvate + Ubiquinol-8 | cytosol | 1.1.2.3 | WP_034557709.1 and WP_034557712.1 and WP_034557713.1 | -
L_LACD3: L-Lactate dehydrogenase (menaquinone) | L-Lactate + Menaquinone 8 => Menaquinol 8 + Pyruvate | cytosol | 1.1.2.3 | WP_034557709.1 and WP_034557712.1 and WP_034557713.1 | -
NTRIR2x: Nitrite Reductase (NADH) | 5 H+ + 3 NADH + Nitrite => 2 H2O + 3 NAD+ + Ammonium | cytosol | 1.7.1.4 | - | -
TETDHpp2: Tetrathionate Dehydrogenase Demethylmenaquinol 8 periplasm | 2-Demethylmenaquinol 8 [cytosol] + Tetrathionate [periplasm] => 2-Demethylmenaquinone 8 [cytosol] + 2 H+ [periplasm] + 2 Thiosulfate [periplasm] | several | - | - | -
TSULDHpp2: Thiosulfate Dehydrogenase Demethylmenaquinol 8  periplasm | 2-Demethylmenaquinol 8 [cytosol] + 2 H+ [periplasm] + Thiosulfate [periplasm] => 2-Demethylmenaquinone 8 [cytosol] + 2 H+ [cytosol] + Hydrogen sulfide [periplasm] + Sulfite [periplasm] | several | - | - | -
TRDR: Thioredoxin reductase (NADPH) | H+ + NADPH + Oxidized thioredoxin => NADP+ + Reduced thioredoxin | cytosol | 1.8.1.9 | - | -